Organism: Phaeobacter italicus. Proteins placed by automatic annotation (unreviewed entries).

Sub-pathway: IMP from hypoxanthine
Step 1 of 1: hypoxanthine phosphoribosyltransferase (EC 2.4.2.8). Genes: hpt (NIT7321_02123, A0A0H5DI93)
  GMP + diphosphate = guanine + 5-phospho-alpha-D-ribose 1-diphosphate [RHEA:25424]
  IMP + diphosphate = hypoxanthine + 5-phospho-alpha-D-ribose 1-diphosphate [RHEA:17973]

Pathway: IMP biosynthesis via salvage pathway (purine metabolism) in Phaeobacter italicus.
